Organism: Chondrus crispus
Source: MapMan bin assignment (Mercator4 X4, Ensembl Plants 39)

Genes assigned to this bin (1):
- CHC_T00002834001 (hypothetical protein)

MapMan bin: DNA damage response > DNA damage sensing and signalling > DNA double-strand break response kinase (ATM)
Identifier: 14.1.1
Parent bin: DNA damage response > DNA damage sensing and signalling
